A0A8I6AFL7
Organism: Rattus norvegicus (translated from human by orthology)
Evidence: text mining, prediction, high-throughput screens or automatic expansion of pathway diagrams; not curated as such by hand
Identifier: A0A8I6AFL7

Text-mined or predicted regulation:
- Ntn1 acts on A0A8I6AFL7 [RLIMS-P, Sparser; PMID 26261183]
- Transcription factors without a cited paper, each regulates transcription of A0A8I6AFL7: A0A8I5ZMQ8, Egr1, Fos, Foxa1, Gata2, Gata3, Hnf4a, Mitf, Tal1 [PAZAR, DoRothEA confidence D]; A6JL80, Jun, Nfe2l1, Nfe2l2, Sox10, Zfx [ReMap, DoRothEA confidence D]; Tfap2c [JASPAR, PAZAR, DoRothEA confidence C]